Organism: Manihot esculenta
Source: MapMan bin assignment (MapMan store resource 540)

Genes assigned to this bin (4):
LOC110615210, LOC110610137, LOC110628388, LOC110615136

MapMan bin: Cytoskeleton organisation > microtubular network > Kinesin microtubule-based motor protein activities > motor protein (Kinesin-U)
Identifier: 20.1.3.13
Parent bin: Cytoskeleton organisation > microtubular network > Kinesin microtubule-based motor protein activities
